L-methionine biosynthesis via de novo pathway in Pseudodesulfovibrio piezophilus C1TLV30

Class: Amino-acid biosynthesis. Proteins placed by automatic annotation (unreviewed entries).

Sub-pathway: L-homoserine from L-aspartate
Step 1 of 3: aspartate kinase (EC 2.7.2.4). Genes: lysC (BN4_10484, M1WQI7)
  L-aspartate + ATP = 4-phospho-L-aspartate + ADP [RHEA:23776]
Step 2 of 3: aspartate-semialdehyde dehydrogenase (EC 1.2.1.11). Genes: asd (BN4_10122, M1WPZ2)
  L-aspartate 4-semialdehyde + phosphate + NADP(+) = 4-phospho-L-aspartate + NADPH + H(+) [RHEA:24284]
Step 3 of 3: homoserine dehydrogenase (EC 1.1.1.3). Genes: hom (BN4_10243, M1WUK2)
  L-homoserine + NADP(+) = L-aspartate 4-semialdehyde + NADPH + H(+) [RHEA:15761]

Sub-pathway: L-methionine from L-homocysteine (MetE route)
Step 1 of 1: 5-methyltetrahydropteroyltriglutamate--homocysteine S-methyltransferase (EC 2.1.1.14). Genes: metE (BN4_11369, M1WJW7)
  5-methyltetrahydropteroyltri-L-glutamate + L-homocysteine = tetrahydropteroyltri-L-glutamate + L-methionine [RHEA:21196]

Sub-pathway: L-methionine from L-homocysteine (MetH route)
Step 1 of 1: methionine synthase (EC 2.1.1.13). Genes: BN4_12515 (M1WMK4)
  (6S)-5-methyl-5,6,7,8-tetrahydrofolate + L-homocysteine = (6S)-5,6,7,8-tetrahydrofolate + L-methionine [RHEA:11172]

Sub-pathway: O-acetyl-L-homoserine from L-homoserine
Step 1 of 1: homoserine O-acetyltransferase (EC 2.3.1.31). Genes: metX (BN4_11777, M1WSP3)
  L-homoserine + acetyl-CoA = O-acetyl-L-homoserine + CoA [RHEA:13701]
